A KEGG organism pathway
Organism: Hipposideros armiger (great roundleaf bat) (Eukaryotes > Animals > Mammals > Chiroptera)
Derived from the reference map by orthology, which does not show that the pathway is active here.

## Interactions and regulation (reference wiring, genes placed by orthology)
  Key: -> activation, -| inhibition, => induced expression, =| repressed expression, --- binding, -+- dissociation, ..> indirect effect, -/- lost interaction, ... state change.
  SUGT1 -> NOD1
  NOD1 -> ATG16L1; RIPK2
  ATG16L1 --- ATG5; ATG12
  ATG16L1 -> GABARAP group (GABARAP, GABARAPL2, GABARAPL1, MAP1LC3B, MAP1LC3A, MAP1LC3C, 109385347 [MAP1LC])
  ATG12 -> GABARAP group
  ATG5 --- ATG12
  ATG5 -> GABARAP group
  RIPK2 -> IKBKG
  IKBKG --- CHUK/IKBKB
  CHUK/IKBKB phosphorylates NFKBIA/NFKBIB
  NFKBIA/NFKBIB -+- NFKB1/RELA
  NFKB1/RELA -> IL1B; IL18; IL6; TNF; CXCL8; 109371836 [CXCL1_2_3]/109394813 [CXCL1_2_3]/109371834 [CXCL1_2_3]; CCL5; CAMP
  RIPK2 -> TAB1/TAB2/TAB3; TRAF3
  TRAF3 -> IKBKE
  IKBKE --- TBK1; TANK
  IKBKE -> IRF3/IRF7 (phosphorylation)
  IRF3/IRF7 -> IFNB1/109374670 [IFNA]
  TAB1/TAB2/TAB3 --- MAP3K7
  MAP3K7 -> CHUK/IKBKB; MAPK3/MAPK1; MAPK8/MAPK9/109377948 [JNK]; MAPK14 group (MAPK14, MAPK13, MAPK12, MAPK11) (phosphorylation)
  MAPK3/MAPK1 -> JUN/109371257 [JUN] (phosphorylation)
  JUN/109371257 [JUN] -> IL1B; IL18; IL6; TNF; CXCL8; 109371836 [CXCL1_2_3]/109394813 [CXCL1_2_3]/109371834 [CXCL1_2_3]; CCL5; CAMP
  MAPK14 group -> JUN/109371257 [JUN] (phosphorylation)
  MAPK8/MAPK9/109377948 [JNK] -> JUN/109371257 [JUN] (phosphorylation)
  SHARPIN/RBCK1/RNF31 -> RIPK2 (ubiquitination)
  XIAP -> RIPK2 (ubiquitination)
  BIRC3/109375115 [BIRC2_3]/109376360 [BIRC2_3] -> RIPK2 (ubiquitination)
  CARD6 -> RIPK2
  TRIP6 -> RIPK2
  CARD9 -> RIPK2
  TRAF2/TRAF5/TRAF6 -> RIPK2
  TNFAIP3 -> RIPK2
  NOD2 -> MAVS
  MAVS -> TRAF3
  ERBIN -| NOD2
  NOD2 -> RIPK2; ATG12; ATG5; ATG16L1
  NLRX1 -| MAVS
  ATP -> P2RX7
  CTSB -> NLRP3
  NLRP3 --- PYCARD
  PYCARD --- CASP1
  BCL2 -| NLRP1
  NLRP1 --- PYCARD
  PYCARD -> CASP1
  BCL2L1/109373362 [BCL2L1] -| NLRP1
  NOD2 -> NLRP1
  IRF9 --- STAT1/STAT2
  Calcium cation -> CASR/GPRC6A
  CASR/GPRC6A -> PLCB4 group (PLCB4, PLCB1, PLCB3, PLCB2)
  PLCB4 group -> D-myo-Inositol 1,4,5-trisphosphate
  D-myo-Inositol 1,4,5-trisphosphate -> ITPR1/ITPR3/109372316 [ITPR2]
  ITPR1/ITPR3/109372316 [ITPR2] -> Calcium cation
  Calcium cation -> NLRP3
  RNASEL -> DHX33
  DHX33 --- MAVS
  MAVS -> NLRP3 (binding/association)
  MAVS --- MFN1/MFN2
  NEK7 -> NLRP3
  BRCC3 -> NLRP3
  GPSM3 -| NLRP3
  PYDC1 -| PYCARD
  CASP8 -> CASP1
  CASP8 --- FADD
  109377699 [CASP12] -| CASP1
  109377696 [CASP4]/109377700 [CASP4] -> GSDMD
  GSDMD -> NLRP3
  TLR4 -> TICAM1; MYD88
  TICAM1 -> IRF3/IRF7
  MYD88 -> IRAK4
  IRAK4 --- TRAF6
  IRAK4 -> IKBKG
  NFKBIA/NFKBIB -> NFKB1/RELA (dissociation)
  NFKB1/RELA -> NLRP3
  TRAF6 --- IKBKG
  IFNB1/109374670 [IFNA] -> IFNAR1/IFNAR2
  IFNAR1/IFNAR2 -> JAK1; TYK2
  JAK1 --- TYK2
  JAK1 -> STAT1/STAT2
  NAMPT -> CYBB
  CYBB --- CYBA
  L-Homocysteine -> CYBB
  RIPK1/RIPK3 -> DNM1L
  TXNIP --- TXN/TXN2
  TXNIP -> NLRP3
  SUGT1 -> NLRP3
  SUGT1 --- HSP90AA1/HSP90AB1
  HSP90AA1/HSP90AB1 --- NLRP3
  NLRP6 --- PYCARD
  Nitric oxide -| NLRP3
  MEFV --- PSTPIP1
  MEFV -| PYCARD
  NAIP -> NLRC4
  NLRC4 --- PYCARD
  109373753 [NLRP7] --- PYCARD
  NLRP12 --- PYCARD
  CASP1 -> IL1B; IL18; GSDMD
  NLRP12 -| NFKB1/RELA
  RHOA -> PKN1/PKN2
  PRKCD -> NLRC4 (phosphorylation)
  STING1 -> TBK1
  TBK1 -> IRF3/IRF7; NFKB1/RELA
  NFKB1/RELA -> IFNB1/109374670 [IFNA]
  the complex of PKN1/PKN2 + YWHAE -| MEFV (phosphorylation)
  MEFV --- PYCARD
  PSTPIP1 -> MEFV

## Genes
  NOD1 (109381372): nucleotide-binding oligomerization domain-containing protein 1 isoform X1 [K08727]
  RIPK2 (109387588): receptor-interacting serine/threonine-protein kinase 2 [K08846; EC 2.7.11.1]
  IKBKG (109377344): NF-kappa-B essential modulator isoform X1 [K07210]
  CHUK (109379632): inhibitor of nuclear factor kappa-B kinase subunit alpha isoform X1 [K04467; EC 2.7.11.10]
  IKBKB (109386279): inhibitor of nuclear factor kappa-B kinase subunit beta isoform X1 [K07209; EC 2.7.11.10]
  NFKBIB (109395326): NF-kappa-B inhibitor beta [K02581]
  NFKBIA (109383860): NF-kappa-B inhibitor alpha [K04734]
  NFKB1 (109372541): nuclear factor NF-kappa-B p105 subunit isoform X1 [K02580]
  RELA (109384322): transcription factor p65 isoform X1 [K04735]
  IL1B (109393524): interleukin-1 beta isoform X1 [K04519]
  IL18 (109388707): interleukin-18 [K05482]
  IL6 (109387871): interleukin-6 [K05405]
  TNF (109373073): tumor necrosis factor isoform X1 [K03156]
  CXCL8 (109394819): interleukin-8 [K10030]
  109371836: C-X-C motif chemokine 1/2/3 [K05505]
  109394813: C-X-C motif chemokine 1/2/3 [K05505]
  109371834: C-X-C motif chemokine 1/2/3 [K05505]
  CCL5 (109373168): C-C motif chemokine 5 [K12499]
  CAMP (109375616): cathelicidin antimicrobial peptide [K13916]
  109386808: defensin-5-like isoform X1 [K05230]
  109378345: neutrophil defensin 4-like [K05230]
  109386810: beta-defensin 103-like [K23126]
  NOD2 (109383342): nucleotide-binding oligomerization domain-containing protein 2 isoform X1 [K10165]
  MAP3K7 (109389465): mitogen-activated protein kinase kinase kinase 7 isoform X1 [K04427; EC 2.7.11.25]
  TAB1 (109392251): TGF-beta-activated kinase 1 and MAP3K7-binding protein 1 isoform X1 [K04403]
  TAB2 (109380888): TGF-beta-activated kinase 1 and MAP3K7-binding protein 2 [K04404]
  TAB3 (109374428): TGF-beta-activated kinase 1 and MAP3K7-binding protein 3 isoform X1 [K12793]
  MAPK3 (109385803): mitogen-activated protein kinase 3 isoform X1 [K04371; EC 2.7.11.24]
  MAPK1 (109394900): mitogen-activated protein kinase 1 [K04371; EC 2.7.11.24]
  MAPK8 (109392215): mitogen-activated protein kinase 8 isoform X1 [K04440; EC 2.7.11.24]
  109377948: mitogen-activated protein kinase 10 [K04440; EC 2.7.11.24]
  MAPK9 (109392748): mitogen-activated protein kinase 9 [K04440; EC 2.7.11.24]
  MAPK14 (109395979): mitogen-activated protein kinase 14 isoform X1 [K04441; EC 2.7.11.24]
  MAPK13 (109395980): mitogen-activated protein kinase 13 isoform X1 [K04441; EC 2.7.11.24]
  MAPK12 (109396629): mitogen-activated protein kinase 12 isoform X1 [K04441; EC 2.7.11.24]
  MAPK11 (109396630): mitogen-activated protein kinase 11 isoform X1 [K04441; EC 2.7.11.24]
  JUN (109371251): transcription factor AP-1 [K04448]
  109371257: transcription factor AP-1 [K04448]
  ATG16L1 (109374494): autophagy-related protein 16-1 isoform X1 [K17890]
  ATG5 (109395096): autophagy protein 5 [K08339]
  ATG12 (109387405): ubiquitin-like protein ATG12 [K08336]
  GABARAP (109394622): gamma-aminobutyric acid receptor-associated protein [K08341]
  GABARAPL2 (109384803): gamma-aminobutyric acid receptor-associated protein-like 2 [K08341]
  GABARAPL1 (109375276): gamma-aminobutyric acid receptor-associated protein-like 1 isoform X1 [K08341]
  MAP1LC3B (109378793): microtubule-associated proteins 1A/1B light chain 3B isoform X1 [K10435]
  MAP1LC3A (109389617): microtubule-associated proteins 1A/1B light chain 3A [K10435]
  109385347: microtubule-associated proteins 1A/1B light chain 3C-like [K10435]
  MAP1LC3C (109385358): microtubule-associated proteins 1A/1B light chain 3C [K10435]
  SUGT1 (109386829): protein SGT1 homolog [K12795]
  SHARPIN (109375087): sharpin isoform X1 [K20894]
  RBCK1 (109384455): ranBP-type and C3HC4-type zinc finger-containing protein 1 isoform X1 [K10630; EC 2.3.2.31]
  RNF31 (109393686): E3 ubiquitin-protein ligase RNF31 isoform X1 [K11974; EC 2.3.2.31]
  XIAP (109390892): E3 ubiquitin-protein ligase XIAP isoform X1 [K04725; EC 2.3.2.27]
  CARD6 (109376165): caspase recruitment domain-containing protein 6 [K12797]
  TRIP6 (109374922): thyroid receptor-interacting protein 6 [K12792]
  ERBIN (109388059): erbin isoform X1 [K12796]
  109375115: baculoviral IAP repeat-containing protein 2-like [K16060]
  BIRC3 (109375125): baculoviral IAP repeat-containing protein 3 isoform X1 [K16060]
  109376360: LOW QUALITY PROTEIN: putative inhibitor of apoptosis [K16060]
  TRAF2 (109381672): TNF receptor-associated factor 2 [K03173; EC 2.3.2.27]
  TRAF5 (109379157): TNF receptor-associated factor 5 [K09849]
  TRAF6 (109381153): TNF receptor-associated factor 6 isoform X1 [K03175; EC 2.3.2.27]
  CARD9 (109381408): caspase recruitment domain-containing protein 9 [K12794]
  TNFAIP3 (109385645): tumor necrosis factor alpha-induced protein 3 isoform X1 [K11859; EC 3.4.19.12]
  MAVS (109383826): mitochondrial antiviral-signaling protein [K12648]
  TRAF3 (109381072): TNF receptor-associated factor 3 isoform X1 [K03174]
  TBK1 (109381695): LOW QUALITY PROTEIN: serine/threonine-protein kinase TBK1 [K05410; EC 2.7.11.10]
  IKBKE (109386512): inhibitor of nuclear factor kappa-B kinase subunit epsilon isoform X1 [K07211; EC 2.7.11.10]
  TANK (109379875): TRAF family member-associated NF-kappa-B activator isoform X1 [K12650]
  IRF3 (109391076): interferon regulatory factor 3 [K05411]
  IRF7 (109375630): interferon regulatory factor 7 isoform X1 [K09447]
  109374670: interferon alpha [K05414]
  IFNB1 (109396418): interferon beta [K05415]
  NLRX1 (109393900): NLR family member X1 isoform X1 [K12653]
  ANTXR1 (109385418): anthrax toxin receptor 1 [K20909]
  ANTXR2 (109373531): anthrax toxin receptor 2 [K20909]
  NLRP1 (109394604): NACHT, LRR and PYD domains-containing protein 1 [K12798]
  PYCARD (109374176): apoptosis-associated speck-like protein containing a CARD [K12799]
  CASP1 (109377701): caspase-1 [K01370; EC 3.4.22.36]
  BCL2 (109390784): apoptosis regulator Bcl-2 isoform X1 [K02161]
  BCL2L1 (109384429): bcl-2-like protein 1 isoform X1 [K04570]
  109373362: bcl-2-like protein 1 isoform X1 [K04570]
  CTSB (109379548): cathepsin B isoform X1 [K01363; EC 3.4.22.1]
  NLRP3 (109377395): NACHT, LRR and PYD domains-containing protein 3 [K12800]
  PANX1 (109390556): pannexin-1 [K03443]
  P2RX7 (109386041): P2X purinoceptor 7 [K05220]
  TRPM2 (109372111): transient receptor potential cation channel subfamily M member 2 isoform X1 [K04977; EC 3.6.1.13]
  TRPM7 (109394179): transient receptor potential cation channel subfamily M member 7 [K04982; EC 2.7.11.1]
  TRPV2 (109382203): transient receptor potential cation channel subfamily V member 2 [K04971]
  CASR (109386938): extracellular calcium-sensing receptor [K04612]
  GPRC6A (109396449): LOW QUALITY PROTEIN: G-protein coupled receptor family C group 6 member A [K04622]
  PLCB4 (109378976): 1-phosphatidylinositol 4,5-bisphosphate phosphodiesterase beta-4 [K05858; EC 3.1.4.11]
  PLCB1 (109378977): 1-phosphatidylinositol 4,5-bisphosphate phosphodiesterase beta-1 [K05858; EC 3.1.4.11]
  PLCB3 (109384329): 1-phosphatidylinositol 4,5-bisphosphate phosphodiesterase beta-3 isoform X1 [K05858; EC 3.1.4.11]
  PLCB2 (109383976): LOW QUALITY PROTEIN: 1-phosphatidylinositol 4,5-bisphosphate phosphodiesterase beta-2 [K05858; EC 3.1.4.11]
  ITPR1 (109395800): inositol 1,4,5-trisphosphate receptor type 1 [K04958]
  109372316: inositol 1,4,5-triphosphate receptor type 2 [K04959]
  ITPR3 (109392407): inositol 1,4,5-trisphosphate receptor type 3 [K04960]
  VDAC1 (109382625): voltage-dependent anion-selective channel protein 1 isoform X1 [K05862]
  VDAC2 (109372707): voltage-dependent anion-selective channel protein 2 isoform X1 [K15040]
  109392355: voltage-dependent anion channel protein 2 [K15040]
  VDAC3 (109386288): voltage-dependent anion-selective channel protein 3 isoform X1 [K15041]
  MCU (109372784): calcium uniporter protein, mitochondrial [K20858]
  109382229: LOW QUALITY PROTEIN: 2'-5'-oligoadenylate synthase 3-like [K14216; EC 2.7.7.84]
  109382257: 2'-5'-oligoadenylate synthase 1-like [K14216; EC 2.7.7.84]
  RNASEL (109379163): 2-5A-dependent ribonuclease [K01165]
  DHX33 (109394667): putative ATP-dependent RNA helicase DHX33 [K17820; EC 5.6.2.6]
  MFN1 (109372685): mitofusin-1 isoform X1 [K21356; EC 3.6.5.-]
  MFN2 (109381283): mitofusin-2 [K06030; EC 3.6.5.-]
  RIPK1 (109396595): receptor-interacting serine/threonine-protein kinase 1 isoform X1 [K02861; EC 2.7.11.1]
  RIPK3 (109393623): receptor-interacting serine/threonine-protein kinase 3 isoform X1 [K08847; EC 2.7.11.1]
  DNM1L (109372452): dynamin-1-like protein isoform X1 [K17065; EC 3.6.5.5]
  NAMPT (109392065): nicotinamide phosphoribosyltransferase [K03462; EC 2.4.2.12]
  CYBB (109376547): cytochrome b-245 heavy chain [K21421; EC 1.-.-.-]
  CYBA (109389148): cytochrome b-245 light chain [K08009]
  TXNIP (109373709): thioredoxin-interacting protein [K20910]
  TXN (109379344): thioredoxin [K03671]
  TXN2 (109372399): thioredoxin, mitochondrial [K03671]
  NEK7 (109380507): serine/threonine-protein kinase Nek7 isoform X1 [K20876; EC 2.7.11.34]
  BRCC3 (109373622): lys-63-specific deubiquitinase BRCC36 isoform X1 [K11864; EC 3.4.19.-]
  HSP90AA1 (109381021): heat shock protein HSP 90-alpha [K04079]
  HSP90AB1 (109382930): LOW QUALITY PROTEIN: heat shock protein HSP 90-beta [K04079]
  GPSM3 (109373116): G-protein-signaling modulator 3 [K15838]
  PYDC1 (109374170): pyrin domain-containing protein 1 [K12802]
  MEFV (109376759): pyrin isoform X1 [K12803]
  PSTPIP1 (109375337): proline-serine-threonine phosphatase-interacting protein 1 [K12804]
  CASP8 (109379228): caspase-8 [K04398; EC 3.4.22.61]
  FADD (109389315): FAS-associated death domain protein [K02373]
  109377699: caspase-12-like isoform X1 [K04741; EC 3.4.22.-]
  NLRP6 (109378077): NACHT, LRR and PYD domains-containing protein 6 isoform X1 [K20863]
  109373753: NACHT, LRR and PYD domains-containing protein 7-like [K20864]
  NLRP12 (109372461): NACHT, LRR and PYD domains-containing protein 12 isoform X1 [K20865]
  NAIP (109375674): baculoviral IAP repeat-containing protein 1 isoform X1 [K12807]
  NLRC4 (109388792): NLR family CARD domain-containing protein 4 isoform X1 [K12805]
  PRKCD (109395953): protein kinase C delta type isoform X1 [K06068; EC 2.7.11.13]
  109378099: guanylate-binding protein 2-like [K20897]
  109377796: LOW QUALITY PROTEIN: guanylate-binding protein 2-like [K20897]
  GBP5 (109392987): guanylate-binding protein 5 [K20898]
  TP53BP1 (109383996): tumor suppressor p53-binding protein 1 [K20915]
  RHOA (109376114): transforming protein RhoA isoform X1 [K04513]
  PKN1 (109394244): serine/threonine-protein kinase N1 [K06071; EC 2.7.11.13]
  PKN2 (109376724): serine/threonine-protein kinase N2 isoform X1 [K23691; EC 2.7.11.13]
  YWHAE (109386914): 14-3-3 protein epsilon isoform X1 [K06630]
  109378100: guanylate-binding protein 4-like isoform X1 [K20899]
  109377797: guanylate-binding protein 4-like [K20899]
  109377696: caspase-1-like [K04394; EC 3.4.22.57, 3.4.22.64]
  109377700: caspase-13-like [K04394; EC 3.4.22.57, 3.4.22.64]
  GSDMD (109390835): gasdermin-D [K20917]
  IFNAR1 (109373231): interferon alpha/beta receptor 1 [K05130]
  IFNAR2 (109373246): interferon alpha/beta receptor 2 isoform X1 [K05131]
  JAK1 (109384938): tyrosine-protein kinase JAK1 [K11217; EC 2.7.10.2]
  TYK2 (109391605): non-receptor tyrosine-protein kinase TYK2 isoform X1 [K11219; EC 2.7.10.2]
  STAT1 (109393276): signal transducer and activator of transcription 1-alpha/beta [K11220]
  STAT2 (109396910): signal transducer and activator of transcription 2 isoform X1 [K11221]
  IRF9 (109393688): interferon regulatory factor 9 [K04693]
  TLR4 (109385740): toll-like receptor 4 [K10160]
  TICAM1 (109388568): TIR domain-containing adapter molecule 1 [K05842]
  MYD88 (109393491): myeloid differentiation primary response protein MyD88 [K04729]
  IRAK4 (109388403): interleukin-1 receptor-associated kinase 4 isoform X1 [K04733; EC 2.7.11.1]
  STING1 (109393185): stimulator of interferon genes protein [K12654]

## Compounds on the reference map, across all species
ATP; Calcium cation; L-Homocysteine; Potassium cation; Nitric oxide; D-myo-Inositol 1,4,5-trisphosphate

Name of this pathway: NOD-like receptor signaling pathway - Hipposideros armiger (great roundleaf bat)
KEGG pathway hai04621
Class: Organismal Systems > Immune system

Specific families of pattern recognition receptors are responsible for detecting various pathogens and generating innate immune responses. The intracellular NOD-like receptor (NLR) family contains more than 20 members in mammals and plays a pivotal role in the recognition of intracellular ligands. NOD1 and NOD2, two prototypic NLRs, sense the cytosolic presence of the bacterial peptidoglycan fragments that escaped from endosomal compartments, driving the activation of NF-{kappa}B and MAPK, cytokine production and apoptosis. On the other hand, a different set of NLRs induces caspase-1 activation through the assembly of multiprotein complexes called inflammasomes. The activated of caspase-1 regulates maturation of the pro-inflammatory cytokines IL-1B, IL-18 and drives pyroptosis.

## Related pathways
  MAPK signaling pathway; NF-kappa B signaling pathway; Autophagy - animal; Toll-like receptor signaling pathway
